# SNARE interactions in vesicular transport - Podospora pseudopauciseta
KEGG pathway ppsp04130
Organism: Podospora pseudopauciseta (Eukaryotes > Fungi > Ascomycetes > Sordariomycetes)
The steps and any description are KEGG's general ones. This genome's genes are matched to them by orthology.
Only part of this genome's gene assignments is listed here.
Class: Genetic Information Processing > Folding, sorting and degradation

## Interactions and regulation (reference wiring, genes placed by orthology)
  Key: -> activation, -| inhibition, => induced expression, =| repressed expression, --- binding, -+- dissociation, ..> indirect effect, -/- lost interaction, ... state change.
  SNC2 -> the complex of tlg2 + vti1
  YKT6 -> vti1
  SEC22 -> SEC20

## Genes
  tlg2 (QC763_0043430): syntaxin 16 [K08489]
  sed5 (QC763_121090): syntaxin 5 [K08490]
  vti1 (QC763_111030): vesicle transport through interaction with t-SNAREs 1 [K08493]
  GOS1 (QC763_113410): Golgi SNAP receptor complex member 1 [K08495]
  BOS1 (QC763_300010): Golgi SNAP receptor complex member 2 [K08496]
  SEC20 (QC763_107810): protein transport protein SEC20 [K08497]
  SNC2 (QC763_114625): vesicle-associated membrane protein 4 [K08513]
  YKT6 (QC763_706890): synaptobrevin homolog YKT6 [K08516]
  SEC22 (QC763_205670): vesicle transport protein SEC22 [K08517]
